# Scf00544.g19278 targets

Organism: Utricularia gibba
Source: PlantRegMap
Method: promoter scan with the factor's binding motif, no further support

Genes with the motif in their promoter (189):
ctg14286.g26993 ctg14286.g26994 ctg17945.g27239 ctg17945.g27240 ctg28118.g27699 ctg34460.g27922 ctg60820.g28465 Scf00001.g103 Scf00001.g273 Scf00001.g37 Scf00002.g399 Scf00002.g409 Scf00003.g585 Scf00003.g628 Scf00003.g698 Scf00003.g724 Scf00004.g768 Scf00004.g818 Scf00004.g827 Scf00004.g869 Scf00004.g870 Scf00007.g1224 Scf00007.g1265 Scf00007.g1302 Scf00007.g1303
Scf00012.g1821 Scf00013.g2026 Scf00015.g2169 Scf00015.g2265 Scf00015.g2266 Scf00019.g2668 Scf00019.g2669 Scf00020.g2817 Scf00021.g2894 Scf00024.g3180 Scf00028.g3626 Scf00032.g3953 Scf00035.g4204 Scf00035.g4267 Scf00038.g4516 Scf00040.g4621 Scf00043.g4922 Scf00044.g4979 Scf00044.g4980 Scf00044.g5029 Scf00046.g5172 Scf00047.g5212 Scf00050.g5488 Scf00053.g5659 Scf00055.g5798
Scf00056.g5894 Scf00060.g6202 Scf00063.g6398 Scf00067.g6621 Scf00067.g6634 Scf00074.g6973 Scf00074.g7007 Scf00084.g7620 Scf00086.g7725 Scf00087.g7766 Scf00096.g8253 Scf00096.g8287 Scf00098.g8381 Scf00103.g8620 Scf00107.g8805 Scf00112.g9040 Scf00112.g9041 Scf00112.g9050 Scf00113.g9104 Scf00113.g9106 Scf00115.g9211 Scf00116.g9247 Scf00122.g9534 Scf00130.g9895 Scf00130.g9904
Scf00131.g9954 Scf00134.g10074 Scf00136.g10136 Scf00142.g10349 Scf00148.g10545 Scf00155.g10841 Scf00156.g10854 Scf00158.g10965 Scf00158.g10966 Scf00169.g11381 Scf00173.g11509 Scf00173.g11510 Scf00179.g11660 Scf00179.g11661 Scf00181.g11720 Scf00181.g11721 Scf00185.g11821 Scf00195.g12149 Scf00195.g12150 Scf00197.g12217 Scf00197.g12219 Scf00199.g12314 Scf00201.g12361 Scf00207.g12571 Scf00210.g12660
Scf00213.g12769 Scf00213.g12770 Scf00214.g12817 Scf00218.g12939 Scf00223.g13059 Scf00225.g13120 Scf00229.g13231 Scf00240.g13541 Scf00241.g13567 Scf00241.g13576 Scf00250.g13776 Scf00251.g13801 Scf00251.g13803 Scf00254.g13879 Scf00271.g14311 Scf00281.g14569 Scf00295.g14883 Scf00297.g14938 Scf00300.g14988 Scf00307.g15171 Scf00307.g15172 Scf00328.g15564 Scf00336.g15744 Scf00336.g15745 Scf00340.g15824
Scf00340.g15825 Scf00340.g15826 Scf00348.g15988 Scf00367.g16369 Scf00367.g16370 Scf00370.g16416 Scf00386.g16731 Scf00394.g16887 Scf00397.g16944 Scf00399.g16982 Scf00399.g16983 Scf00432.g17571 Scf00433.g17592 Scf00480.g18331 Scf00483.g18406 Scf00489.g18531 Scf00513.g18859 Scf00516.g18908 Scf00518.g18936 Scf00530.g19076 Scf00540.g19200 Scf00555.g19404 Scf00563.g19495 Scf00569.g19575 Scf00573.g19639
Scf00588.g19824 Scf00599.g19938 Scf00608.g20042 Scf00608.g20043 Scf00610.g20059 Scf00614.g20095 Scf00648.g20444 Scf00648.g20445 Scf00651.g20478 Scf00670.g20673 Scf00725.g21176 Scf00753.g21434 Scf00782.g21711 Scf00794.g21815 Scf00794.g21817 Scf00798.g21847 Scf00804.g21901 Scf00824.g22038 Scf00845.g22207 Scf00915.g22704 Scf00953.g22928 Scf01013.g23254 Scf01062.g23532 Scf01083.g23630 Scf01205.g24156
Scf01271.g24365 Scf01320.g24503 Scf01356.g24605 Scf01358.g24607 Scf01360.g24613 Scf01704.g25250 Scf01856.g25425 Scf01889.g25455 Scf02514.g25893 Scf02587.g25926 Scf02640.g25953 Scf02960.g26080 Scf03890.g26316 Scf04747.g26550
